Organism: Bifidobacterium breve DSM 20213 = JCM 1192. Proteins placed by automatic annotation (unreviewed entries).

Sub-pathway: (S)-tetrahydrodipicolinate from L-aspartate
Step 1 of 4: aspartate kinase (EC 2.7.2.4). Genes: BIFBRE_03034 (D4BLU7)
  L-aspartate + ATP = 4-phospho-L-aspartate + ADP [RHEA:23776]
Step 3 of 4: 4-hydroxy-tetrahydrodipicolinate synthase (EC 4.3.3.7). Genes: dapA (BIFBRE_03410, D4BMW3)
  L-aspartate 4-semialdehyde + pyruvate = (2S,4S)-4-hydroxy-2,3,4,5-tetrahydrodipicolinate + H2O + H(+) [RHEA:34171]
Step 4 of 4: 4-hydroxy-tetrahydrodipicolinate reductase (EC 1.17.1.8). Genes: dapB (BIFBRE_03409, D4BMW2)
  (S)-2,3,4,5-tetrahydrodipicolinate + NAD(+) + H2O = (2S,4S)-4-hydroxy-2,3,4,5-tetrahydrodipicolinate + NADH + H(+) [RHEA:35323]
  (S)-2,3,4,5-tetrahydrodipicolinate + NADP(+) + H2O = (2S,4S)-4-hydroxy-2,3,4,5-tetrahydrodipicolinate + NADPH + H(+) [RHEA:35331]

Sub-pathway: LL-2,6-diaminopimelate from (S)-tetrahydrodipicolinate (succinylase route)
Step 1 of 3: 2,3,4,5-tetrahydropyridine-2,6-dicarboxylate N-succinyltransferase (EC 2.3.1.117). Genes: dapD (BIFBRE_04603, D4BR68)
  (S)-2,3,4,5-tetrahydrodipicolinate + succinyl-CoA + H2O = (S)-2-succinylamino-6-oxoheptanedioate + CoA [RHEA:17325]

Sub-pathway: DL-2,6-diaminopimelate from LL-2,6-diaminopimelate
Step 1 of 1: diaminopimelate epimerase (EC 5.1.1.7). Genes: dapF (BIFBRE_03585, D4BND6)
  (2S,6S)-2,6-diaminopimelate = meso-2,6-diaminopimelate [RHEA:15393]

Sub-pathway: L-lysine from DL-2,6-diaminopimelate
Step 1 of 1: diaminopimelate decarboxylase (EC 4.1.1.20). Genes: lysA (BIFBRE_04297, D4BQC8)
  meso-2,6-diaminopimelate + H(+) = L-lysine + CO2 [RHEA:15101]

Pathway: L-lysine biosynthesis via DAP pathway (amino-acid biosynthesis) in Bifidobacterium breve DSM 20213 = JCM 1192.
